DUMP biosynthesis in Peptostreptococcus russellii

Class: Pyrimidine metabolism. Proteins placed by automatic annotation (unreviewed entries).

Sub-pathway: dUMP from dCTP
Step 1 of 1: dCTP deaminase (dUMP-forming) (EC 3.5.4.30). Genes: dcd (SAMN05216454_10489, A0A1H8GSR5), dcd (UF10_08385, A0A2P7PYT4)
  dCTP + 2 H2O = dUMP + NH4(+) + diphosphate [RHEA:19205]
